Pathway: Biosynthesis of various antibiotics - Staphylococcus pseudintermedius HKU10-03
KEGG pathway ssd00998
Organism: Staphylococcus pseudintermedius HKU10-03 (Prokaryotes > Bacteria > Bacilli > Staphylococcus)
The steps and any description are KEGG's general ones. This genome's genes are matched to them by orthology.
Class: Metabolism > Biosynthesis of other secondary metabolites

[Reactions]
  Anthraniloyl-CoA => 2-Methylquinolin-4-ol. Anthraniloyl-CoA + 2 Malonyl-CoA <=> 2-Methylquinolin-4-ol + 3 CO2 + 3 CoA (R12049, EC 2.3.1.-). Catalysed by acyl carrier protein: SPSINT_0941.
  O-Phospho-L-serine => N-[(2S)-2-Amino-2-carboxyethyl]-L-glutamate. O-Phospho-L-serine + L-Glutamate <=> N-[(2S)-2-Amino-2-carboxyethyl]-L-glutamate + Orthophosphate (R11705, EC 2.5.1.140). Catalysed by N-(2-amino-2-carboxyethyl)-L-glutamate synthase: SPSINT_0334.
  N-[(2S)-2-Amino-2-carboxyethyl]-L-glutamate => L-2,3-Diaminopropanoate. N-[(2S)-2-Amino-2-carboxyethyl]-L-glutamate + NAD+ + H2O <=> 2-Oxoglutarate + L-2,3-Diaminopropanoate + NADH + H+ (R11655, EC 1.5.1.51). Catalysed by N-[(2S)-2-amino-2-carboxyethyl]-L-glutamate dehydrogenase: SPSINT_0335.
